L-lysine biosynthesis via DAP pathway in Corynebacterium cystitidis DSM 20524

Class: Amino-acid biosynthesis. Proteins placed by automatic annotation (unreviewed entries).

Sub-pathway: (S)-tetrahydrodipicolinate from L-aspartate
Step 1 of 4: aspartate kinase (EC 2.7.2.4). Genes: SAMN05661109_01729 (A0A1H9U8S7)
  L-aspartate + ATP = 4-phospho-L-aspartate + ADP [RHEA:23776]
Step 2 of 4: aspartate-semialdehyde dehydrogenase (EC 1.2.1.11). Genes: asd (SAMN05661109_01730, A0A1H9U979)
  L-aspartate 4-semialdehyde + phosphate + NADP(+) = 4-phospho-L-aspartate + NADPH + H(+) [RHEA:24284]
Step 3 of 4: 4-hydroxy-tetrahydrodipicolinate synthase (EC 4.3.3.7). Genes: dapA (SAMN05661109_00205, A0A1H9P3W5)
  L-aspartate 4-semialdehyde + pyruvate = (2S,4S)-4-hydroxy-2,3,4,5-tetrahydrodipicolinate + H2O + H(+) [RHEA:34171]
Step 4 of 4: 4-hydroxy-tetrahydrodipicolinate reductase (EC 1.17.1.8). Genes: dapB (SAMN05661109_00203, A0A1H9P3P2)
  (S)-2,3,4,5-tetrahydrodipicolinate + NADP(+) + H2O = (2S,4S)-4-hydroxy-2,3,4,5-tetrahydrodipicolinate + NADPH + H(+) [RHEA:35331]
  (S)-2,3,4,5-tetrahydrodipicolinate + NAD(+) + H2O = (2S,4S)-4-hydroxy-2,3,4,5-tetrahydrodipicolinate + NADH + H(+) [RHEA:35323]

Sub-pathway: DL-2,6-diaminopimelate from (S)-tetrahydrodipicolinate
Step 1 of 1: diaminopimelate dehydrogenase (EC 1.4.1.16). Genes: SAMN05661109_02603 (A0A1H9W9H2)
  meso-2,6-diaminopimelate + NADP(+) + H2O = (S)-2-amino-6-oxoheptanedioate + NH4(+) + NADPH + H(+) [RHEA:13561]

Sub-pathway: L-lysine from DL-2,6-diaminopimelate
Step 1 of 1: diaminopimelate decarboxylase (EC 4.1.1.20). Genes: lysA (SAMN05661109_01001, A0A1H9RZY3)
  meso-2,6-diaminopimelate + H(+) = L-lysine + CO2 [RHEA:15101]

Sub-pathway: LL-2,6-diaminopimelate from (S)-tetrahydrodipicolinate (succinylase route)
Step 1 of 3: 2,3,4,5-tetrahydropyridine-2,6-dicarboxylate N-succinyltransferase (EC 2.3.1.117). Genes: dapD (SAMN05661109_00933, A0A1H9RVA5)
  (S)-2,3,4,5-tetrahydrodipicolinate + succinyl-CoA + H2O = (S)-2-succinylamino-6-oxoheptanedioate + CoA [RHEA:17325]
